(7Z,10Z,13Z)-hexadecatrienoate biosynthesis

Organism: Tarenaya hassleriana
Source: SpiderflowerCyc enzyme list, placed on PMN pathways by enzyme name (computationally predicted pathway/genome database)

Reaction steps:
1. a [glycerolipid]-palmitate + dioxygen + 2 reduced ferredoxin [iron-sulfur] cluster + 2 H+ => a [glycerolipid]-(7Z)-hexadecenoate + 2 H2O + 2 oxidized ferredoxin [iron-sulfur] cluster (EC 1.14.19.42; RXN-16048)
   enzyme: palmitoyl-lipid 7-desaturase, encoded by LOC104818022, LOC104818023, LOC104810511, LOC104810512
2. a [glycerolipid]-(7Z)-hexadecenoate + 2 reduced ferredoxin [iron-sulfur] cluster + dioxygen + 2 H+ => a [glycerolipid]-(7Z,10Z)-hexadecadienoate + 2 oxidized ferredoxin [iron-sulfur] cluster + 2 H2O (EC 1.14.19.23; RXN-16047)
   no enzyme is linked to this step in the database
3. a [glycerolipid]-(7Z,10Z)-hexadecadienoate + dioxygen + 2 reduced ferredoxin [iron-sulfur] cluster + 2 H+ => a [glycerolipid]-(7Z,10Z,13Z)-hexadecatrienoate + 2 H2O + 2 oxidized ferredoxin [iron-sulfur] cluster (EC 1.14.19.35; RXN-16049)
   enzyme: (7Z,10Z)-hexadecadienoyl-lipid 13-desaturase, encoded by LOC104816543, LOC104826849

Genes (6): LOC104818022, LOC104818023, LOC104810511, LOC104810512, LOC104816543, LOC104826849

Identifier: PWY-7590
Pathway class: Polyunsaturated Fatty Acid Biosynthesis
Evidence in the reference record: computational

Summary (from the reference record of this pathway):
Plants that accumulate (7Z,10Z,13Z)-hexadeca-7,10,13-trienoate are termed 16:3 plants and include Brassica napus (rape), Spinacia oleracea (spinach), and Arabidopsis thaliana. In these plants, (7Z,10Z,13Z)-hexadeca-7,10,13-trienoate is the second-most-abundant fatty acid after α-linolenate, and can comprise up to 30% of the total fatty acid [PMID 3741384]. This polyunsaturated fatty acid is confined to the sn-2 position of monogalactosyldiacylglycerol (MGDG) and is a functional component of thylakoid membranes. (7Z,10Z,13Z)-Hexadecatrienoate is produced from palmitate which is incorporated into the lipid in a three-step desaturation pathway. The three desaturation reactions are catalyzed sequentially by ADS3, FAD6 [PMID 15377388], and FAD7 [PMID 8226956] or FAD8 [PMID 12232435].
